Organism: Salvia bowleyana
Source: MapMan bin assignment (PLAZA 5.0)

Genes assigned to this bin (1):
- SalBow6G1352

MapMan bin: Cell cycle organisation > DNA replication > preinitiation > MCM replicative DNA helicase complex > associated component BICE1
Identifier: 13.2.1.2.8
Parent bin: Cell cycle organisation > DNA replication > preinitiation > MCM replicative DNA helicase complex
